One subsystem of EMBL GEMs Roseivivax atlanticus 22II s10s, a genome-scale metabolic model of Roseivivax atlanticus 22II s10s: 7 reactions and 4 genes.
The model file names no subsystems; reactions are grouped by the subsystem or pathway that their identifiers have in BiGG, VMH, KEGG or MetaCyc, so a group may be only a fragment of its pathway.

reaction | equation | compartment | EC | gene rule | PMID
4 Hydroxyphenylpyruvateoxygen oxidoreductase | 3-(4-Hydroxyphenyl)pyruvate + O2 -> CO2 + Homogentisate | cytosol | 1.13.11.27 | - | -
Homogentisateoxygen 1 2 oxidoreductase  decyclizing | O2 + Homogentisate -> H+ + 4 Maleylacetoacetate | cytosol | 1.13.11.5 | WP_043842329.1 | -
Maleylacetoacetate isomerase | 4 Maleylacetoacetate -> 4 Fumarylacetoacetate | cytosol | 5.2.1.2 | WP_043842756.1 | -
Fumarylacetoacetase | H2O + 4 Fumarylacetoacetate -> Acetoacetate + Fumarate + H+ | cytosol | 3.7.1.2 | WP_043842331.1 | -
4 carboxy 2 hydroxymuconate 6 semialdehyde dehydrogenase | H2O + Nicotinamide adenine dinucleotide + 2-Hydroxy-5-carboxymethylmuconate-Semialdehyde -> 2 H+ + Nicotinamide adenine dinucleotide - reduced + 5-Carboxymethyl-2-hydroxymuconate | cytosol | 1.2.1.60 | - | -
5 carboxymethyl 2 hydroxymuconate delta isomerase | 5-Carboxymethyl-2-hydroxymuconate -> 5-Carboxy-2-oxohept-3-enedioate | cytosol | 5.3.3.10 | - | -
2-hydroxyhepta-2,4-diene-1,7-dioate isomerase | 2-Hydroxyhepta-2-4-dienedioate <-> 2-Oxohept-3-ene-1,7-dioate | cytosol | - | WP_043842392.1 | -

Subsystem: Tyrosine metabolism